Organism: Marinomonas algicola SM1966, genome GCF_014805825.1 (Gammaproteobacteria); 10 of 12 orthologous groups of one pathway present.

- CpaA, Flp/Tad pilus assembly peptidase CpaA/TadV (COG4960): IEZ33_RS06590 (WP_191602895.1, 149 aa)
- CpaB, Flp/Tad pilus assembly protein CpaB/RcpC (COG3745): IEZ33_RS06595 (WP_191602896.1, 260 aa)
- CpaC, Flp/Tad pilus assembly secretin CpaC/RcpA (COG4964): IEZ33_RS06600 (WP_191602897.1, 455 aa)
- CpaE, Flp/Tad pilus assembly ATPase CpaE/TadZ, contains N-terminal REC/TadZ_N domain (COG4963): IEZ33_RS06610 (WP_191602899.1, 423 aa)
- CpaF, Flp/Tad pilus assembly ATPase CpaF/TadA (COG4962): IEZ33_RS06615 (WP_191602900.1, 425 aa)
- TadB, Flp/Tad pilus assembly platform protein TadB (COG4965): IEZ33_RS06620 (WP_191602901.1, 308 aa)
- TadC, Flp/Tad pilus assembly platform protein TadC (COG2064): IEZ33_RS06625 (WP_191602902.1, 287 aa)
- TadD, Flp/Tad pilus assembly pilotin TadD, contains TPR repeats (COG5010): IEZ33_RS06630 (WP_191602903.1, 459 aa)
- TadE, Flp/Tad pilus assembly protein TadE/TadG (TadG includes C-terminal von Willebrand factor A (vWFA) domain) (COG4961): IEZ33_RS06645 (WP_191602906.1, 419 aa)
- TadF, Flp/Tad pilus pilin protein TadF (COG6007): IEZ33_RS06640 (WP_191602905.1, 189 aa)
Not found in this genome: Flp (COG3847), RcpB (COG6008)

Pathway or system: Flp/Tad pili.
